Reactions with no subsystem in Clostridia bacterium UC5.1-2E3 (metagenomic species pangenome msp_0647) (part 1 of 2)
Subsystem of Gut microbiome atlas model msp_0647, a genome-scale metabolic model of Clostridia bacterium UC5.1-2E3 (metagenomic species pangenome msp_0647). It holds 338 reactions.

- NADH + H2O2 + H+ => 2 H2O + NAD in the cytosol. NADH:hydrogen-peroxide oxidoreductase (EC 1.11.1.1), no gene assigned.
- Phosphate + PPi => H2O + Triphosphate in the cytosol. Triphosphate phosphohydrolase (EC 3.6.1.25, 3.6.1.1), no gene assigned.
- ADP + H+ + Triphosphate => ATP + PPi in the cytosol. ATP:polyphosphate phosphotransferase (EC 2.7.4.1), no gene assigned.
- AMP + H+ + Triphosphate <=> ADP + PPi in the cytosol. adenylate kinase (Inorganic triphosphate) (EC 2.7.4.3), no gene assigned.
- H2O + Adenosine 3-5-bisphosphate => Phosphate + AMP + H+ in the cytosol. Adenosine 3',5'-bisphosphate 3'(2')-phosphohydrolase (EC 3.1.3.7), no gene assigned.
- CoA + 2-Amino-acetoacetate => Acetyl-CoA + Glycine in the cytosol. Acetyl-CoA:glycine C-acetyltransferase (EC 2.3.1.29), no gene assigned.
- Acetyl-CoA + Citrate <=> Acetate + (3S)-Citryl-CoA in the cytosol. Acetyl-CoA:citrate CoA-transferase (EC 2.8.3.10), no gene assigned.
- Acetyl-CoA + Glutaconic acid <=> Acetate + Glutaconyl-1-CoA in the cytosol. (E)-Glutaconate CoA-transferase (EC 2.8.3.12), no gene assigned.
- ATP + Acetate + H+ + Citrate (pro-3S)-lyase (thiol form) <=> PPi + AMP + Citrate (pro-3S)-lyase (acetyl form) in the cytosol. Acetate:citrate-(pro-3S)-lyase(thiol-form) ligase (AMP-forming) (EC 6.2.1.22), no gene assigned.
- Acetyl-CoA + Maltose => CoA + Acetyl-maltose in the cytosol. Acetyl-CoA:maltose O-acetyltransferase (EC 2.3.1.79), no gene assigned.
- Acetyl-CoA + Chloramphenicol => CoA + Chloramphenicol 3-acetate in the cytosol. Acetyl-CoA:chloramphenicol O3-acetyltransferase (EC 2.3.1.28), no gene assigned.
- Acetyl-CoA + beta-D-Galactoside => CoA + 6-Acetyl-beta-D-galactoside in the cytosol. Acyl-CoA:beta-D-galactoside 6-acetyltransferase (EC 2.3.1.18), no gene assigned.
- Acetyl-CoA + Carboxybiotin-carboxyl-carrier protein => Malonyl-CoA + Holo-[carboxylase] in the cytosol. Acetyl-CoA:carbon-dioxide ligase (ADP-forming) (EC 6.4.1.2), no gene assigned.
- 54.613 H2O + 59.98 ATP + 0.001787 NAD + 4.5e-05 NADH + 0.000335 NADPH + 0.000112 NADP + 0.000168 CoA + 0.01128 NH3 + 0.000223 FAD + 0.000223 Pyridoxal phosphate + 0.000223 S-Adenosyl-L-methionine + 0.000279 Acetyl-CoA + 0.2557 L-Glutamate + 0.000223 Heme + 0.003008 Mn2+ + 0.5953 Glycine + 0.003008 Zn2+ + 0.4991 L-Alanine + 0.2091 GTP + 0.3334 L-Lysine + 0.2342 L-Aspartate + 0.000223 GSH + 0.00376 Sulfate + 0.2874 L-Arginine + 0.1298 CTP + 0.2557 L-Glutamine + 0.2097 L-Serine + 0.000223 TPP + 0.003008 Cu2+ + 0.1493 L-Methionine + 0.1401 UTP + 0.004512 Ca2+ + 0.05523 L-Tryptophan + 0.18 L-Phenylalanine + 0.134 L-Tyrosine + 3.1e-05 Malonyl-CoA + 9.8e-05 Succinyl-CoA + 0.08899 L-Cysteine + 0.000223 Tetrahydrofolate + 0.004512 Cl- + 0.4378 L-Leucine + 0.02481 dATP + 0.03327 Putrescine + 0.0921 L-Histidine + 0.000223 5-10-Methylenetetrahydrofolate + 0.2148 L-Proline + 0.2342 L-Asparagine + 0.003008 Co2+ + 0.4119 L-Valine + 0.2465 L-Threonine + 0.000223 10-Formyltetrahydrofolate + 0.000223 Chorismate + 0.000223 Riboflavin + 0.02561 dGTP + 0.007519 Mg + 0.006744 Spermidine + 0.2823 L-Isoleucine + 0.000223 5-Methyltetrahydrofolate + 0.02561 dCTP + 0.02481 TTP + 0.000223 Siroheme + 5.5e-05 Bactoprenyl diphosphate + 0.006767 Fe2+ + 0.006767 fe3 + 0.001345 two linked disacharide tripeptide murein units (uncrosslinked, middle of chain) + 0.000605 two disacharide linked murein units, tripeptide crosslinked tetrapeptide (A2pm->D-ala) (middle of chain) + 0.005381 two linked disacharide tetrapeptide murein units (uncrosslinked, middle of chain) + 0.005448 two disacharide linked murein units, tetrapeptide corsslinked tetrapeptide (A2pm->D-ala) (middle of chain) + 0.000673 three disacharide linked murein units (tetrapeptide crosslinked tetrapeptide (A2pm->D-ala) & tetrapeptide corsslinked tetrapeptide (A2pm->D-ala)) (middle of chain) => 59.81 ADP + 58.8062 Phosphate + 0.7498 PPi + 59.81 H+ + Biomass in the cytosol. Biomass_Bacteria, no gene assigned.
- ATP + H2CO3 + Holo-[carboxylase] <=> ADP + Phosphate + H+ + Carboxybiotin-carboxyl-carrier protein in the cytosol. biotin-carboxyl-carrier-protein:carbon-dioxide ligase (ADP-forming) (EC 6.3.4.14), no gene assigned.
- Acetyl-CoA + D-Glucose => CoA + 6-Acetyl-D-glucose in the cytosol. D-glucose O-acetyltransferase (EC 2.3.1.79), no gene assigned.
- D-glucose-6-phosphate <=> D-fructose-6-phosphate in the cytosol. D-Glucose-6-phosphate ketol-isomerase (EC 5.3.1.9), no gene assigned.
- PPi + D-fructose-6-phosphate => Phosphate + H+ + D-fructose-1,6-bisphosphate in the cytosol. Pyrophosphate:D-fructose-6-phosphate 1-phosphotransferase (EC 2.7.1.90), no gene assigned.
- CTP + D-fructose-6-phosphate => CDP + D-fructose-1,6-bisphosphate in the cytosol. CTP:D-fructose-6-phosphate 1-phosphotransferase (EC 2.7.1.11), no gene assigned.
- Phosphoenolpyruvate + CDP => Pyruvate + CTP in the cytosol. CTP:pyruvate O2-phosphotransferase (EC 2.7.1.40), no gene assigned.
- TPP + ALCTT <=> Pyruvate + 2-Hydroxyethyl-ThPP in the cytosol. 2-Acetolactate pyruvate-lyase (carboxylating) (EC 2.2.1.6), no gene assigned.
- NADH + Pyruvate + H+ + L-Norvaline => H2O + NAD + (2S)-2-{[1-(R)-Carboxyethyl]amino}pentanoate in the cytosol. (2S)-2-{[1-(R)-carboxyethyl]amino}pentanoate dehydrogenase (NAD+, (EC 1.5.1.28), no gene assigned.
- CoA + Pyruvate + Oxidizedferredoxin => CO2 + Acetyl-CoA + H+ + Reducedferredoxin in the cytosol. rxn05938 (EC 1.2.7.1), no gene assigned.
- NADP + H+ + Reducedferredoxin <=> NADPH + Oxidizedferredoxin in the cytosol. Ferredoxin:NADP+ oxidoreductase (EC 1.18.1.2), no gene assigned.
- 2 Oxidizedferredoxin + H2 => 2 H+ + 2 Reducedferredoxin in the cytosol. Reduced ferredoxin:H+ oxidoreductase (EC 1.12.7.2), no gene assigned.
- CO2 + H+ + Succinyl-CoA + Reducedferredoxin <=> CoA + 2-Oxoglutarate + Oxidizedferredoxin in the cytosol. 2-oxoglutarate synthase (rev) (EC 1.2.7.3), no gene assigned.
- NADH + 2-Oxoglutarate + H+ => NAD + 2-Hydroxyglutarate in the cytosol. rxn11732 (EC 1.1.1.95), no gene assigned.
- 2-Oxoglutarate + D-Lysine <=> L-Glutamate + 2-Oxo-6-aminocaproate in the cytosol. D-Lysine:2-oxoglutarate aminotransferase (EC 2.6.1.21), no gene assigned.
- L-Glutamate + H+ + L-3-Cyanoalanine => H2O + CO2 + gamma-Glutamyl-3-aminopropiononitrile in the cytosol. (5-Glutamyl)-peptide:amino-acid 5-glutamyltransferase (EC 2.3.2.2), no gene assigned.
- H2O + R-S-Glutathione <=> L-Glutamate + R-S-Alanylglycine in the cytosol. (5-Glutamyl)-peptide:amino-acid 5-glutamyltransferase (EC 2.3.2.2), no gene assigned.
- CoA + 2-Oxobutyrate + Oxidizedferredoxin <=> CO2 + H+ + Propionyl-CoA + Reducedferredoxin in the cytosol. 2-oxobutanoate:ferredoxin 2-oxidoreductase (CoA-propionylating) (EC 1.2.7.1, 1.2.7.2), no gene assigned.
- Pyruvate + H+ + Protein N-pros-phosphohistidine => Phosphoenolpyruvate + Protein histidine in the cytosol. Phosphoenolpyruvate:protein-L-histidine N-pros-phosphotransferase (EC 2.7.3.9), no gene assigned.
- UDP + Phosphoenolpyruvate => Pyruvate + UTP in the cytosol. UTP:pyruvate O2-phosphotransferase (EC 2.7.1.40), no gene assigned.
- CoA + Pyruvate + FMN + H+ => CO2 + Acetyl-CoA + FMNH2 in the cytosol. PDH2 (EC 1.2.7.1), no gene assigned.
- 5-10-Methylenetetrahydrofolate + dUMP + FMNH2 <=> FMN + Tetrahydrofolate + dTMP in the cytosol. TMDSf (EC 2.1.1.45), no gene assigned.
- 4-oxalcitromalate <=> Pyruvate + Oxaloacetate in the cytosol. 4-oxalcitromalate aldolase (EC 4.1.3.17), no gene assigned.
- H2O + Pyruvate + Glyceraldehyde3-phosphate => Phosphate + CO2 + 1-Deoxy-D-xylulose in the cytosol. Hypothetical enzyme, no gene assigned.
- L-Tyrosine + L-Cysteine + 1-Deoxy-D-xylulose => H2O + CO2 + NH3 + Pyruvate + 2 H+ + 4-Methyl-5--2-hydroxyethyl-thiazole + 4-Hydroxy-benzylalcohol in the cytosol. thiazole synthesis from xylulose, no gene assigned.
- Pyruvate + dCTP <=> Phosphoenolpyruvate + dCDP in the cytosol. rxn90004 (EC 2.7.1.40), no gene assigned.
- Phosphoenolpyruvate + IDP => Pyruvate + ITP in the cytosol. ITP:pyruvate O2-phosphotransferase (EC 2.7.1.40), no gene assigned.
- Pyruvate + TTP <=> Phosphoenolpyruvate + dTDP in the cytosol. rxn90005 (EC 2.7.1.40), no gene assigned.
- ITP + D-fructose-6-phosphate => IDP + D-fructose-1,6-bisphosphate in the cytosol. ITP:D-fructose-6-phosphate 1-phosphotransferase (EC 2.7.1.11), no gene assigned.
- AMP + ITP <=> ADP + IDP in the cytosol. adentylate kinase (ITP) (EC 2.7.4.3), no gene assigned.
- ITP + Sedoheptulose7-phosphate => IDP + Sedoheptulose 1,7-bisphosphate in the cytosol. ITP:Sedoheptulose 7-phosphate 1-phosphotransferase (EC 2.7.1.11), no gene assigned.
- NAD + 4-Hydroxy-benzylalcohol <=> NADH + H+ + p-Hydroxybenzaldehyde in the cytosol. 4-hydroxy-benzyl-alcohol dehydrogenase, no gene assigned.
- UTP + D-fructose-6-phosphate => UDP + D-fructose-1,6-bisphosphate in the cytosol. UTP:D-fructose-6-phosphate 1-phosphotransferase (EC 2.7.1.11), no gene assigned.
- UTP + Sedoheptulose7-phosphate => UDP + Sedoheptulose 1,7-bisphosphate in the cytosol. UTP:Sedoheptulose 7-phosphate 1-phosphotransferase (EC 2.7.1.11), no gene assigned.
- 2-Oxobutyrate + 2-Hydroxyethyl-ThPP => TPP + 2-Aceto-2-hydroxybutanoate in the cytosol. (S)-2-Aceto-2-hydroxybutanoate pyruvate-lyase (carboxylating) (EC 2.2.1.6), no gene assigned.
- TPP + D-Xylulose5-phosphate <=> Glyceraldehyde3-phosphate + 2-(1,2-Dihydroxyethyl)-TPP in the cytosol. D-xylulose-5-phosphate:thiamin diphosphate (EC 2.2.1.1, 2.2.1.3), no gene assigned.
- Formaldehyde + 2-(1,2-Dihydroxyethyl)-TPP => TPP + Glycerone in the cytosol. alpha,beta-Dihydroxyethyl-TPP:formaldehyde glycolaldehydetransferase (EC 2.2.1.3), no gene assigned.
- TPP + Sedoheptulose7-phosphate <=> ribose-5-phosphate + 2-(1,2-Dihydroxyethyl)-TPP in the cytosol. D-Sedoheptulose-7-phosphate:thiamin diphosphate (EC 2.2.1.1), no gene assigned.
- CTP + Sedoheptulose7-phosphate => CDP + Sedoheptulose 1,7-bisphosphate in the cytosol. CTP:Sedoheptulose 7-phosphate 1-phosphotransferase (EC 2.7.1.11), no gene assigned.
- CTP + N-Acylneuraminate => PPi + CMP-N-acylneuraminate in the cytosol. CTP:N-acylneuraminate cytidylyltransferase (EC 2.7.7.43), no gene assigned.
- CTP + 1,2-didodecanoyl-sn-glycerol 3-phosphate <=> PPi + CDP-1,2-didodecanoylglycerol in the cytosol. CDP-diacylglycerol synthetase (n-C12:0) (EC 2.7.7.41), no gene assigned.
- Glycerol-3-phosphate + CDP-1,2-didodecanoylglycerol <=> CMP + Phosphatidylglycerophosphate didodecanoyl in the cytosol. Phosphatidylglycerol synthase (n-C12:0) (EC 2.7.8.5), no gene assigned.
- CTP + 1,2-ditetradecanoyl-sn-glycerol 3-phosphate <=> PPi + CDP-1,2-ditetradecanoylglycerol in the cytosol. CDP-diacylglycerol synthetase (n-C14:0) (EC 2.7.7.41), no gene assigned.
- Glycerol-3-phosphate + CDP-1,2-ditetradecanoylglycerol <=> CMP + Phosphatidylglycerophosphate ditetradecanoyl in the cytosol. Phosphatidylglycerol synthase (n-C14:0) (EC 2.7.8.5), no gene assigned.
- CTP + 1,2-ditetradec-7-enoyl-sn-glycerol 3-phosphate <=> PPi + CDP-1,2-ditetradec-7-enoylglycerol in the cytosol. CDP-diacylglycerol synthetase (n-C14:1) (EC 2.7.7.41), no gene assigned.
- Glycerol-3-phosphate + CDP-1,2-ditetradec-7-enoylglycerol <=> CMP + Phosphatidylglycerophosphate ditetradec-7-enoyl in the cytosol. Phosphatidylglycerol synthase (n-C14:1) (EC 2.7.8.5), no gene assigned.
- CTP + 1,2-dihexadecanoyl-sn-glycerol 3-phosphate <=> PPi + CDP-1,2-dihexadecanoylglycerol in the cytosol. CDP-diacylglycerol synthetase (n-C16:0) (EC 2.7.7.41), no gene assigned.
- Glycerol-3-phosphate + CDP-1,2-dihexadecanoylglycerol => CMP + Phosphatidylglycerophosphate dihexadecanoyl in the cytosol. Phosphatidylglycerol synthase (n-C16:0) (EC 2.7.8.5), no gene assigned.
- CTP + 1,2-dihexadec-9-enoyl-sn-glycerol 3-phosphate <=> PPi + CDP-1,2-dihexadec-9-enoylglycerol in the cytosol. CDP-diacylglycerol synthetase (n-C16:1) (EC 2.7.7.41), no gene assigned.
- Glycerol-3-phosphate + CDP-1,2-dihexadec-9-enoylglycerol <=> CMP + Phosphatidylglycerophosphate dihexadec-9-enoyl in the cytosol. Phosphatidylglycerol synthase (n-C16:1) (EC 2.7.8.5), no gene assigned.
- CTP + 1,2-dioctadecanoyl-sn-glycerol 3-phosphate <=> PPi + CDP-1,2-dioctadecanoylglycerol in the cytosol. CDP-diacylglycerol synthetase (n-C18:0) (EC 2.7.7.41), no gene assigned.
- Glycerol-3-phosphate + CDP-1,2-dioctadecanoylglycerol <=> CMP + Phosphatidylglycerophosphate dioctadecanoyl in the cytosol. Phosphatidylglycerol synthase (n-C18:0) (EC 2.7.8.5), no gene assigned.
- CTP + 1,2-dioctadec-11-enoyl-sn-glycerol 3-phosphate <=> PPi + CDP-1,2-dioctadec-11-enoylglycerol in the cytosol. CDP-diacylglycerol synthetase (n-C18:1) (EC 2.7.7.41), no gene assigned.
- Glycerol-3-phosphate + CDP-1,2-dioctadec-11-enoylglycerol <=> CMP + Phosphatidylglycerophosphate dioctadec-11-enoyl in the cytosol. Phosphatidylglycerol synthase (n-C18:1) (EC 2.7.8.5), no gene assigned.
- CTP + flavodoxin (reduced) <=> H2O + dCTP + flavodoxin (oxidized) in the cytosol. ribonucleoside-triphosphate reductase (CTP) (flavodoxin), no gene assigned.
- NADPH + H+ + flavodoxin (oxidized) <=> NADP + flavodoxin (reduced) in the cytosol. flavodoxin reductase (NADPH) (EC 1.18.1.2), no gene assigned.
- ATP + flavodoxin (reduced) <=> H2O + dATP + flavodoxin (oxidized) in the cytosol. ribonucleoside-triphosphate reductase (ATP) (flavodoxin), no gene assigned.
- H+ + dATP + 3-Phosphoglycerate <=> dADP + 1,3-Bisphospho-D-glycerate in the cytosol. rxn90003 (EC 2.7.2.3), no gene assigned.
- H+ + 3-Phosphoglycerate + dGTP <=> 1,3-Bisphospho-D-glycerate + dGDP in the cytosol. rxn90002 (EC 2.7.2.3), no gene assigned.
- CTP + Mevalonic acid => CDP + 5-phosphomevalonate in the cytosol. mevalonate kinase (ctp) (EC 2.7.1.36), no gene assigned.
- CTP + L-Cysteine + 4-phosphopantothenate => Phosphate + H+ + CDP + (R)-4'-Phosphopantothenoyl-L-cysteine in the cytosol. phosphopantothenate-cysteine ligase (EC 6.3.2.5), no gene assigned.
- CTP + 1,2-diisoheptadecanoyl-sn-glycerol 3-phosphate <=> PPi + CDP-1,2-diisoheptadecanoylglycerol in the cytosol. isoheptadecanoyl-phosphatidate cytidylyltransferase (EC 2.7.7.41), no gene assigned.
- Glycerol-3-phosphate + CDP-1,2-diisoheptadecanoylglycerol => CMP + Diisoheptadecanoylphosphatidylglycerophosphate in the cytosol. isoheptadecanoyl-CDPdiacylglycerol:sn-glycerol-3-phosphate 3-phosphatidyltransferase (EC 2.7.8.5), no gene assigned.
- CTP + 1,2-dianteisoheptadecanoyl-sn-glycerol 3-phosphate <=> PPi + CDP-1,2-dianteisoheptadecanoylglycerol in the cytosol. anteisoheptadecanoyl-phosphatidate cytidylyltransferase (EC 2.7.7.41), no gene assigned.
- Glycerol-3-phosphate + CDP-1,2-dianteisoheptadecanoylglycerol => CMP + Dianteisoheptadecanoylphosphatidylglycerophosphate in the cytosol. anteisoheptadecanoyl-CDPdiacylglycerol:sn-glycerol-3-phosphate 3-phosphatidyltransferase (EC 2.7.8.5), no gene assigned.
- CTP + 1,2-diisotetradecanoyl-sn-glycerol 3-phosphate <=> PPi + CDP-1,2-diisotetradecanoylglycerol in the cytosol. isotetradecanoyl-phosphatidate cytidylyltransferase (EC 2.7.7.41), no gene assigned.
- Glycerol-3-phosphate + CDP-1,2-diisotetradecanoylglycerol => CMP + Diisotetradecanoylphosphatidylglycerophosphate in the cytosol. isotetradecanoyl-CDPdiacylglycerol:sn-glycerol-3-phosphate 3-phosphatidyltransferase (EC 2.7.8.5), no gene assigned.
- CTP + 1,2-diisopentadecanoyl-sn-glycerol 3-phosphate <=> PPi + CDP-1,2-diisopentadecanoylglycerol in the cytosol. isopentadecanoyl-phosphatidate cytidylyltransferase (EC 2.7.7.41), no gene assigned.
- Glycerol-3-phosphate + CDP-1,2-diisopentadecanoylglycerol => CMP + Diisopentadecanoylphosphatidylglycerophosphate in the cytosol. isopentadecanoyl-CDPdiacylglycerol:sn-glycerol-3-phosphate 3-phosphatidyltransferase (EC 2.7.8.5), no gene assigned.
- CTP + 1,2-dianteisopentadecanoyl-sn-glycerol 3-phosphate <=> PPi + CDP-1,2-dianteisopentadecanoylglycerol in the cytosol. anteisopentadecanoyl-phosphatidate cytidylyltransferase (EC 2.7.7.41), no gene assigned.
- Glycerol-3-phosphate + CDP-1,2-dianteisopentadecanoylglycerol => CMP + Dianteisopentadecanoylphosphatidylglycerophosphate in the cytosol. anteisopentadecanoyl-CDPdiacylglycerol:sn-glycerol-3-phosphate 3-phosphatidyltransferase (EC 2.7.8.5), no gene assigned.
- CTP + 1,2-diisohexadecanoyl-sn-glycerol 3-phosphate <=> PPi + CDP-1,2-diisohexadecanoylglycerol in the cytosol. isohexadecanoyl-phosphatidate cytidylyltransferase (EC 2.7.7.41), no gene assigned.
- Glycerol-3-phosphate + CDP-1,2-diisohexadecanoylglycerol => CMP + Diisohexadecanoylphosphatidylglycerophosphate in the cytosol. isohexadecanoyl-CDPdiacylglycerol:sn-glycerol-3-phosphate 3-phosphatidyltransferase (EC 2.7.8.5), no gene assigned.
- D-mannose-6-phosphate <=> D-fructose-6-phosphate in the cytosol. D-Mannose-6-phosphate ketol-isomerase (EC 5.3.1.8), no gene assigned.
- NADP + trans-1,2-Dihydrobenzene-1,2-diol => NADPH + H+ + Catechol in the cytosol. trans-1,2-dihydrobenzene-1,2-diol:NADP+ oxidoreductase (EC 1.3.1.20), no gene assigned.
- H2O + Glycerophosphodiester => Alcohol + Glycerol-3-phosphate in the cytosol. Glycerophosphodiester glycerophosphohydrolase (EC 3.1.4.46), no gene assigned.
- H2O + Alcohol + R-S-S-R => 2 RSH + ROOH in the cytosol. thiol-containing-reductant:hydroperoxide oxidoreductase (EC 1.11.1.15), no gene assigned.
- 2 RSH + ROOH <=> H2O + ROH + R-S-S-R in the cytosol. thiol-containing-reductant:hydroperoxide oxidoreductase (EC 1.11.1.15), no gene assigned.
- Glycerol-3-phosphate + 0.1 Palmitoyl-CoA + 0.03 strcoa + 0.03 Myristoyl-CoA + 0.07 fa11coa + 0.17 fa12coa + 0.01 fa1coa + 0.2 fa3coa + 0.34 fa4coa + 0.05 fa6coa <=> CoA + 0.01 1ag3p_BS in the cytosol. G3POA_BS (EC 2.3.1.15), no gene assigned.
- Glycerol-3-phosphate + 0.1 Palmitoyl-CoA + 0.03 strcoa + 0.03 Myristoyl-CoA + 0.07 Iso-C17:0 CoA + 0.17 Anteiso-C17:0 CoA + 0.01 Iso-C14:0 CoA + 0.2 Iso-C15:0 CoA + 0.34 Anteiso-C15:0 CoA + 0.05 Iso-C16:0 CoA <=> CoA + 0.01 1ag3p_BS in the cytosol. glycerol-3-phosphate O-acyltransferase (EC 2.3.1.15), no gene assigned.
- Glycerol-3-phosphate + Dodecanoyl-ACP => ACP + 1-dodecanoyl-sn-glycerol 3-phosphate in the cytosol. glycerol-3-phosphate acyltransferase (C12:0) (EC 2.3.1.15), no gene assigned.
- CoA + Myristoyl-ACP <=> Myristoyl-CoA + ACP in the cytosol. tetradecanoyl-ACP:[acyl-carrier-protein] transferase (EC 2.3.1.1), no gene assigned.
- Glycerol-3-phosphate + Myristoyl-CoA => CoA + 1-tetradecanoyl-sn-glycerol 3-phosphate in the cytosol. myristoyl-glycerol-3-phosphate O-acyltransferase (EC 2.3.1.15), no gene assigned.
- Myristoyl-ACP + 1-tetradecanoyl-sn-glycerol 3-phosphate => ACP + 1,2-ditetradecanoyl-sn-glycerol 3-phosphate in the cytosol. 1-tetradecanoyl-sn-glycerol 3-phosphate O-acyltransferase (n-C14:0) (EC 2.3.1.51), no gene assigned.
- Tetradecenoyl-ACP + 1-tetradec-7-enoyl-sn-glycerol 3-phosphate <=> ACP + 1,2-ditetradec-7-enoyl-sn-glycerol 3-phosphate in the cytosol. 1-tetradec-7-enoyl-sn-glycerol 3-phosphate O-acyltransferase (n-C14:1) (EC 2.3.1.51), no gene assigned.
- Octadecenoyl-ACP + 1-octadec-11-enoyl-sn-glycerol 3-phosphate <=> ACP + 1,2-dioctadec-11-enoyl-sn-glycerol 3-phosphate in the cytosol. 1-octadec-7-enoyl-sn-glycerol 3-phosphate O-acyltransferase (n-C18:1) (EC 2.3.1.51), no gene assigned.
- Glycerol-3-phosphate + Tetradecenoyl-ACP <=> ACP + 1-tetradec-7-enoyl-sn-glycerol 3-phosphate in the cytosol. glycerol-3-phosphate acyltransferase (C14:1) (EC 2.3.1.15), no gene assigned.
- Glycerol-3-phosphate + Octadecenoyl-ACP <=> ACP + 1-octadec-11-enoyl-sn-glycerol 3-phosphate in the cytosol. glycerol-3-phosphate acyltransferase (C18:1) (EC 2.3.1.15), no gene assigned.
- Myristoyl-CoA + 1-tetradecanoyl-sn-glycerol 3-phosphate => CoA + 1,2-ditetradecanoyl-sn-glycerol 3-phosphate in the cytosol. myristoyl-1-acylglycerol-3-phosphate O-acyltransferase (EC 2.3.1.51), no gene assigned.
- Dodecanoyl-ACP + 1-dodecanoyl-sn-glycerol 3-phosphate => ACP + 1,2-didodecanoyl-sn-glycerol 3-phosphate in the cytosol. 1-tetradecanoyl-sn-glycerol 3-phosphate O-acyltransferase (n-C12:0) (EC 2.3.1.51), no gene assigned.
- Glycerol-3-phosphate + Myristoyl-ACP => ACP + 1-tetradecanoyl-sn-glycerol 3-phosphate in the cytosol. glycerol-3-phosphate acyltransferase (C14:0) (EC 2.3.1.15), no gene assigned.
- Glycerol-3-phosphate + Palmitoyl-ACP => ACP + 1-hexadecanoyl-sn-glycerol 3-phosphate in the cytosol. glycerol-3-phosphate acyltransferase (C16:0) (EC 2.3.1.15), no gene assigned.
- Palmitoyl-ACP + 1-hexadecanoyl-sn-glycerol 3-phosphate => ACP + 1,2-dihexadecanoyl-sn-glycerol 3-phosphate in the cytosol. 1-hexadecanoyl-sn-glycerol 3-phosphate O-acyltransferase (n-C16:0) (EC 2.3.1.51), no gene assigned.
- Palmitoyl-CoA + 1-hexadecanoyl-sn-glycerol 3-phosphate => CoA + 1,2-dihexadecanoyl-sn-glycerol 3-phosphate in the cytosol. palmitoyl-1-acylglycerol-3-phosphate O-acyltransferase (EC 2.3.1.51), no gene assigned.
- Glycerol-3-phosphate + Hexadecenoyl-ACP => ACP + 1-hexadec-9-enoyl-sn-glycerol 3-phosphate in the cytosol. glycerol-3-phosphate acyltransferase (C16:1) (EC 2.3.1.15), no gene assigned.
- Hexadecenoyl-ACP + 1-hexadec-9-enoyl-sn-glycerol 3-phosphate => ACP + 1,2-dihexadec-9-enoyl-sn-glycerol 3-phosphate in the cytosol. 1-hexadec-7-enoyl-sn-glycerol 3-phosphate O-acyltransferase (n-C16:1) (EC 2.3.1.51), no gene assigned.
- Glycerol-3-phosphate + Octadecanoyl-ACP => ACP + 1-octadecanoyl-sn-glycerol 3-phosphate in the cytosol. glycerol-3-phosphate acyltransferase (C18:0) (EC 2.3.1.15), no gene assigned.
- Octadecanoyl-ACP + 1-octadecanoyl-sn-glycerol 3-phosphate => ACP + 1,2-dioctadecanoyl-sn-glycerol 3-phosphate in the cytosol. 1-octadecanoyl-sn-glycerol 3-phosphate O-acyltransferase (n-C18:0) (EC 2.3.1.51), no gene assigned.
- strcoa + 1-octadecanoyl-sn-glycerol 3-phosphate => CoA + 1,2-dioctadecanoyl-sn-glycerol 3-phosphate in the cytosol. stearoyl-1-acylglycerol-3-phosphate O-acyltransferase (EC 2.3.1.51), no gene assigned.
- Glycerol-3-phosphate + Palmitoyl-CoA => CoA + 1-hexadecanoyl-sn-glycerol 3-phosphate in the cytosol. palmitoyl-glycerol-3-phosphate O-acyltransferase (EC 2.3.1.15), no gene assigned.
- Glycerol-3-phosphate + fa11coa => CoA + 1-isoheptadecanoyl-sn-glycerol 3-phosphate in the cytosol. isoheptadecanoyl-glycerol-3-phosphate O-acyltransferase (EC 2.3.1.15), no gene assigned.
- fa11coa + 1-isoheptadecanoyl-sn-glycerol 3-phosphate => CoA + 1,2-diisoheptadecanoyl-sn-glycerol 3-phosphate in the cytosol. isoheptadecanoyl-1-acylglycerol-3-phosphate O-acyltransferase (EC 2.3.1.51), no gene assigned.
- Glycerol-3-phosphate + fa12coa => CoA + 1-anteisoheptadecanoyl-sn-glycerol 3-phosphate in the cytosol. anteisoheptadecanoyl-glycerol-3-phosphate O-acyltransferase (EC 2.3.1.15), no gene assigned.
- fa12coa + 1-anteisoheptadecanoyl-sn-glycerol 3-phosphate => CoA + 1,2-dianteisoheptadecanoyl-sn-glycerol 3-phosphate in the cytosol. anteisoheptadecanoyl-1-acylglycerol-3-phosphate O-acyltransferase (EC 2.3.1.51), no gene assigned.
- Glycerol-3-phosphate + fa1coa => CoA + 1-isotetradecanoyl-sn-glycerol 3-phosphate in the cytosol. isotetradecanoyl-glycerol-3-phosphate O-acyltransferase (EC 2.3.1.15), no gene assigned.
- fa1coa + 1-isotetradecanoyl-sn-glycerol 3-phosphate => CoA + 1,2-diisotetradecanoyl-sn-glycerol 3-phosphate in the cytosol. isotetradecanoyl-1-acylglycerol-3-phosphate O-acyltransferase (EC 2.3.1.51), no gene assigned.
- Glycerol-3-phosphate + fa3coa => CoA + 1-isopentadecanoyl-sn-glycerol 3-phosphate in the cytosol. isopentadecanoyl-glycerol-3-phosphate O-acyltransferase (EC 2.3.1.15), no gene assigned.
- fa3coa + 1-isopentadecanoyl-sn-glycerol 3-phosphate => CoA + 1,2-diisopentadecanoyl-sn-glycerol 3-phosphate in the cytosol. isopentadecanoyl-1-acylglycerol-3-phosphate O-acyltransferase (EC 2.3.1.51), no gene assigned.
- Glycerol-3-phosphate + fa4coa => CoA + 1-anteisopentadecanoyl-sn-glycerol 3-phosphate in the cytosol. anteisopentadecanoyl-glycerol-3-phosphate O-acyltransferase (EC 2.3.1.15), no gene assigned.
- fa4coa + 1-anteisopentadecanoyl-sn-glycerol 3-phosphate => CoA + 1,2-dianteisopentadecanoyl-sn-glycerol 3-phosphate in the cytosol. anteisopentadecanoyl-1-acylglycerol-3-phosphate O-acyltransferase (EC 2.3.1.51), no gene assigned.
- Glycerol-3-phosphate + fa6coa => CoA + 1-isohexadecanoyl-sn-glycerol 3-phosphate in the cytosol. isohexadecanoyl-glycerol-3-phosphate O-acyltransferase (EC 2.3.1.15), no gene assigned.
- fa6coa + 1-isohexadecanoyl-sn-glycerol 3-phosphate => CoA + 1,2-diisohexadecanoyl-sn-glycerol 3-phosphate in the cytosol. isohexadecanoyl-1-acylglycerol-3-phosphate O-acyltransferase (EC 2.3.1.51), no gene assigned.
- 2 S + Dethiobiotin => BIOT + H2S in the cytosol. Dethiobiotin:sulfur sulfurtransferase (EC 2.8.1.6), no gene assigned.
- H2O + sn-glycero-3-Phospho-1-inositol => Glycerol-3-phosphate + L-Inositol in the cytosol. sn-Glycero-3-phospho-1-inositol glycerophosphohydrolase (EC 3.1.4.44, 3.1.4.46), no gene assigned.
- H2O + S-Ribosylhomocysteine => D-Ribose + Homocysteine in the cytosol. S-(5-deoxy-D-ribos-5-yl)-L-homocysteine homocysteine-lyase (EC 4.4.1.21), no gene assigned.
- H2O + Lactose-6-phosphate => Phosphate + H+ + LACT in the cytosol. Lactose 6-phosphate galactohydrolase (EC 3.2.1.23), no gene assigned.
- H2O + LACT => D-Glucose + Galactose in the cytosol. Lactose galactohydrolase (EC 3.2.1.108, 3.2.1.23), no gene assigned.
- Maltose + Maltohexaose <=> D-Glucose + Maltoheptaose in the cytosol. Amylomaltase (maltohexaose) (EC 2.4.1.25), no gene assigned.
- ATP + D-Glucose => ADP + beta-D-Glucose 6-phosphate in the cytosol. Glucokinase (EC 2.7.1.2), no gene assigned.
- beta D-Galactose <=> Galactose in the cytosol. aldose-1-epimerase (EC 5.1.3.3), no gene assigned.
- H2O + Brachiose => 2 D-Glucose in the cytosol. Isomaltose 6-alpha-D-glucanohydrolase (EC 3.2.1.10), no gene assigned.
- NADH + H+ + 3-Oxo-2-methylpropanoate => NAD + 3-Hydroxyisobutyrate in the cytosol. 3-Hydroxy-2-methylpropanoate:NAD+ oxidoreductase (EC 1.1.1.31, 1.1.1.35), no gene assigned.
- Succinyl-CoA + Meglutol <=> Succinate + HMG-CoA in the cytosol. succinyl-CoA:3-hydroxy-3-methylglutarate CoA-transferase (EC 2.8.3.13), no gene assigned.
- H2O + Allantoin => H+ + Allantoate in the cytosol. Allantoin amidohydrolase (EC 3.5.2.5), no gene assigned.
- H2O + L-Arabinono-1,5-lactone => H+ + L-Arabinonate in the cytosol. L-Arabinono-1,5-lactone lactonohydrolase (EC 3.1.1.17), no gene assigned.
- NADH + H+ + Cyclopentanone => NAD + Cyclopentanol in the cytosol. Cyclopentanol:NAD+ oxidoreductase (EC 1.1.1.163), no gene assigned.
- H2O + D-O-Phosphoserine => Phosphate + H+ + D-Serine in the cytosol. D-O-Phosphoserine phosphohydrolase (EC 3.1.3.3), no gene assigned.
- dTDPglucose <=> dTDP-galactose in the cytosol. dTDPglucose 4-epimerase (EC 5.1.3.2), no gene assigned.
- 2-Oxo-3-hydroxyisovalerate => ALCTT in the cytosol. 2-Acetolactate methylmutase (EC 5.4.99.3, 1.1.1.86), no gene assigned.
- (2R,3S)-2,3-Dimethylmalate <=> H2O + Dimethylmaleic acid in the cytosol. (2R,3S)-2,3-dimethylmalate hydro-lyase (dimethylmaleate-forming) (EC 4.2.1.85), no gene assigned.
- H2O + O2 + 2,5-Dihydroxypyridine => Formate + 2 H+ + Maleamate in the cytosol. 2,5-Dihydroxypyridine:oxygen 5,6-oxidoreductase (EC 1.13.11.9), no gene assigned.
- H2O + Galactosylglycerol => Glycerol + Galactose in the cytosol. Galactosylglycerol galactohydrolase (EC 3.2.1.23), no gene assigned.
- NAD + (S,S)-2,3-Butanediol <=> NADH + H+ + (S)-Acetoin in the cytosol. (S,S)-Butane-2,3-diol:NAD+ oxidoreductase (EC 1.1.1.76), no gene assigned.
- H2O + Digalactosylceramide => Galactose + Cerebroside in the cytosol. Digalactosylceramide galactohydrolase (EC 3.2.1.22), no gene assigned.
- H2O + N-Acetylmuramoyl-Ala <=> L-Alanine + N-Acetyl-D-muramoate in the cytosol. N-Acetylmuramoyl-Ala amidohydrolase (EC 3.5.1.28), no gene assigned.
- L-Alanine + GSH <=> Cys-Gly + 5-L-Glutamyl-L-alanine in the cytosol. g-glutamyltransferase (EC 2.3.2.2), no gene assigned.
- H2O + N-Acetylmuramoyl-Ala <=> L-Alanine + N-Acetylmuramate in the cytosol. N-Acetylmuramoyl-Ala amidohydrolase (EC 3.5.1.28), no gene assigned.
- 3-Phospho-D-erythronate <=> H2O + Phosphoenol-4-deoxy-3-tetrulosonate in the cytosol. 3-Phospho-D-erythronate hydro-lyase (EC 4.2.1.11), no gene assigned.
- H2O + ATP + Selenomethionine <=> Phosphate + PPi + Se-Adenosylselenomethionine in the cytosol. ATP:L-methione S-adenosyltransferase (EC 2.5.1.6), no gene assigned.
- NADPH + H+ + GDP-4-oxo-L-rhamnose => NADP + GDP-L-rhamnose in the cytosol. dTDP-6-deoxy-L-mannose:NADP+ 4-oxidoreductase (EC 1.1.1.133), no gene assigned.
- NAD + 5beta-Cholestane-3alpha,7alpha,26-triol <=> NADH + H+ + 3alpha,7alpha-Dihydroxy-5beta-cholestan-26-al in the cytosol. rxn03282 (EC 1.1.1.1), no gene assigned.
- UDP-N-acetylglucosamine + N-acetylmuramoyl-L-alanyl-D-glutamyl-L-lysyl-D-alanyl-D-alanine-diphosphoundecaprenol <=> UDP + Undecaprenyl-diphospho-N-acetylmuramoyl-(N-acetylglucosamine)-L-alanyl-D-glutamyl-L-lysyl-D-alanyl-D-alanine in the cytosol. UDP-N-acetylglucosamine-N-acetylmuramyl-(pentapeptide)pyrophosphoryl-undecaprenol N-acetylglucosamine transferase (EC 2.4.1.227), no gene assigned.
- ATP + NH3 + Undecaprenyl-diphospho-N-acetylmuramoyl-(N-acetylglucosamine)-L-alanyl-D-glutamyl-L-lysyl-D-alanyl-D-alanine => ADP + Phosphate + H+ + Undecaprenyl-diphospho-N-acetylmuramoyl-(N-acetylglucosamine)-L-alanyl-D-glutaminyl-L-lysyl-D-alanyl-D-alanine in the cytosol. Undecaprenyl-diphospho-N-acetylmuramoyl-(N-acetylglucosamine)- (EC 6.3.1.2), no gene assigned.
- ATP + NH3 + Undecaprenyl-diphospho-N-acetylmuramoyl--N-acetylglucosamine-L-ala-D-glu-meso-2-6-diaminopimeloyl-D-ala-D-ala => ADP + Phosphate + H+ + Undecaprenyl-diphospho-N-acetylmuramoyl-(N-acetylglucosamine)-L-alanyl-D-glutaminyl-meso-2,6-diaminopimeloyl-D-alanyl-D-alanine in the cytosol. Undecaprenyl-diphospho-N-acetylmuramoyl-(N-acetylglucosamine)- (EC 6.3.1.2), no gene assigned.
- H2O + GA1 => Galactose + GA2 in the cytosol. Gal-beta1->3GalNAc-beta1->4Gal-beta1->4Glc-beta1->1'Cer (EC 3.2.1.23), no gene assigned.
- trans-3-Chloro-2-propene-1-ol => 2 H+ + 3-Chloroallyl aldehyde in the cytosol. rxn03548 (EC 1.1.1.1), no gene assigned.
- cis-3-Chloro-2-propene-1-ol => 2 H+ + 3-Chloroallyl aldehyde in the cytosol. rxn03549 (EC 1.1.1.1), no gene assigned.
- Isopentenyldiphosphate + all-trans-Hexaprenyl diphosphate => PPi + all-trans-Heptaprenyl diphosphate in the cytosol. trans-hexaprenyltranstransferase (EC 2.5.1.30), no gene assigned.
- Isopentenyldiphosphate + all-trans-Heptaprenyl diphosphate => PPi + Farnesylfarnesylgeraniol in the cytosol. rxn12008 (EC 2.5.1.-), no gene assigned.
- Isopentenyldiphosphate + Farnesylfarnesylgeraniol => PPi + Solanesyl diphosphate in the cytosol. (E)-octaprenyl-diphosphate:isopentenyl-diphosphate (EC 2.5.1.11), no gene assigned.
- Isopentenyldiphosphate + Solanesyl diphosphate => PPi + all trans Decaprenyl diphosphate in the cytosol. (E)-nonaprenyl-diphosphate:isopentenyl-diphosphatenonaprenyltranstransferase (EC 2.5.1.-), no gene assigned.
- Isopentenyldiphosphate + all trans Decaprenyl diphosphate => PPi + Bactoprenyl diphosphate in the cytosol. di-trans,poly-cis-decaprenyl-diphosphate:isopentenyl-diphosphate (EC 2.5.1.31), no gene assigned.
- Undecaprenyl-diphospho-N-acetylmuramoyl--N-acetylglucosamine-L-ala-D-glu-meso-2-6-diaminopimeloyl-D-ala-D-ala + two linked disacharide pentapeptide murein units (uncrosslinked, middle of chain) <=> Bactoprenyl diphosphate + three linked disacharide pentapeptide murein units (uncrosslinked, middle of chain) in the cytosol. murein polymerizing transglycosylase 2 (three linked units), no gene assigned.